Protein modification > glycosylation > N-linked glycosylation > complex N-glycan maturation > class-II glucosidase II heterodimer > subunit alpha
Sorghum bicolor, MapMan bin assignment (PLAZA 5.0)

Identifier: 18.1.1.6.2.1
Parent bin: Protein modification > glycosylation > N-linked glycosylation > complex N-glycan maturation > class-II glucosidase II heterodimer

Genes assigned to this bin (1):
- LOC8056883 (probable glucan 1,3-alpha-glucosidase)
